Organism: Mucilaginibacter psychrotolerans. Proteins placed by automatic annotation (unreviewed entries).

Sub-pathway: D-glycero-alpha-D-manno-heptose 7-phosphate and D-glycero-beta-D-manno-heptose 7-phosphate from sedoheptulose 7-phosphate
Step 1 of 1: D-sedoheptulose-7-phosphate isomerase (EC 5.3.1.28). Genes: gmhA (E2R66_18700, A0A4Y8SA54), gmhA (E2R66_05535, A0A4Y8SMD8)
  2 D-sedoheptulose 7-phosphate = D-glycero-alpha-D-manno-heptose 7-phosphate + D-glycero-beta-D-manno-heptose 7-phosphate [RHEA:27489]

Pathway: D-glycero-D-manno-heptose 7-phosphate biosynthesis (carbohydrate biosynthesis) in Mucilaginibacter psychrotolerans.
